Clusters of the STRING functional association network
Organism: Fusobacterium animalis

Mixed, incl. AAA domain, group 14, and Porin activity: ALF17869.1, ALF17870.1, ALF17871.1, ALF17872.1, ALF17874.1
Mixed, incl. Cobalamin biosynthesis, and K Homology domain, type 1: hslJ, ALF17924.1, ALF17925.1, cobS, cobC, cobT, radC, yaaT, ALF17931.1, ALF17933.1, ymdA
Mixed, incl. Cobalamin biosynthesis, and rRNA (guanine-N2-)-methyltransferase activity: ALF17925.1, cobS, cobC, cobT, radC, ALF17931.1
Threonine/Serine exporter, ThrE, and CobW/HypB/UreG, nucleotide-binding domain: ALF17746.1, cobW, ALF17748.1, ALF17749.1, ALF17750.1
Aminoacyl-tRNA synthetase, class Ia, anticodon-binding: ileS, leuS, metG, argS, proS
Mixed, incl. CAAX-box protein maturation, and FMN-binding: ALF18109.1, ALF18110.1, ALF18112.1, ALF18113.1, ALF18120.1, ALF18121.1, ALF18122.1
Mixed, incl. Bacterial microcompartment, and Alditol metabolic process: pduU, eutP, eutJ, ALF17287.1, ALF18865.1, ALF17288.1, corA, glpP, ALF17376.1, ALF17378.1, ALF18458.1, ALF18459.1, ALF18460.1, ALF18461.1, glpO, ALF18903.1, ALF18463.1, ALF18541.1, ALF18543.1, pduB, pduC, pduD, pduE, pduC-2, dhaG, ALF18549.1, ALF18550.1, ALF18552.1, eutN, ALF18554.1, pduP, glpF, glpK, dhaK, dhaL, ptsI
Bacterial microcompartment, and Glycerolipid metabolism: pduU, eutP, eutJ, ALF18541.1, ALF18543.1, pduB, pduC, pduD, pduE, pduC-2, dhaG, ALF18549.1, ALF18550.1, ALF18552.1, eutN, ALF18554.1, pduP, glpF, glpK, dhaK, dhaL, ptsI
Bacterial microcompartment, and Flavoprotein: pduU, eutP, eutJ, ALF18541.1, ALF18543.1, pduB, pduC, pduD, pduE, pduC-2, dhaG, ALF18549.1, ALF18550.1, ALF18552.1, eutN, ALF18554.1, pduP
Mixed, incl. Bacterial microcompartment, and Flavoprotein: ALF18541.1, ALF18543.1, pduB, pduC, pduD, pduE, pduC-2, dhaG, ALF18552.1, ALF18554.1, pduP
Diol catabolic process, and Bacterial microcompartment (BMC) circularly permuted domain: pduB, pduC, pduD, pduE, pduC-2, dhaG
CcmK-like superfamily, and SHS2 domain inserted in FtsA: pduU, eutP, eutJ, ALF18549.1, ALF18550.1, eutN
Alditol catabolic process, and DhaL domain: glpF, glpK, dhaK, dhaL, ptsI
Mixed, incl. Aerobic respiration, and Response to superoxide: ALF17287.1, ALF18865.1, ALF17288.1, corA, glpP, ALF17376.1, ALF17378.1, ALF18458.1, ALF18459.1, ALF18460.1, ALF18461.1, glpO, ALF18903.1, ALF18463.1
Aerobic respiration, and Response to superoxide: ALF17287.1, ALF18865.1, ALF17288.1, glpO, ALF18903.1, ALF18463.1
Mixed, incl. Glycine, serine and threonine metabolism, and Branched-chain amino acid transport: ogt, ilvA, gloA, sda, ALF17763.1, ALF17764.1, ALF17765.1, ALF17766.1, ALF17767.1, ALF17768.1, ALF18884.1, ALF17769.1, ALF17770.1, ALF17771.1, ALF17796.1, ALF18178.1, ALF18196.1, pgm2, ALF18200.1, ltaE, ALF18202.1, dsdA, livF, livG, livM, livH, livJ, ALF18404.1, ALF18406.1, ALF18407.1, ALF18429.1, ALF18430.1, ALF18433.1
Mixed, incl. Glycine, serine and threonine metabolism, and Domain of unknown function DUF3601: ogt, ilvA, gloA, sda, ALF17763.1, ALF17764.1, ALF17765.1, ALF17766.1, ALF17767.1, ALF17768.1, ALF18884.1, ALF17769.1, ALF17770.1, ALF17771.1, ALF18178.1, ALF18196.1, pgm2, ALF18200.1, ltaE, ALF18202.1, dsdA, ALF18404.1
Mixed, incl. Glycine, serine and threonine metabolism, and Lactoylglutathione lyase activity: ogt, ilvA, gloA, sda, ALF17767.1, ALF18178.1, ALF18196.1, pgm2, ALF18200.1, ltaE, ALF18202.1, dsdA, ALF18404.1
Lactoylglutathione lyase activity, and D-serine metabolic process: gloA, sda, ALF17767.1, ALF18178.1, dsdA
Mixed, incl. S-methyltransferase activity, and Protein of unknown function DUF4299: ogt, ALF18196.1, pgm2, ALF18200.1, ALF18202.1
Mixed, incl. Transmembrane helix: ALF17768.1, ALF18884.1, ALF17769.1, ALF17770.1, ALF17771.1
Mixed, incl. Branched-chain amino acid transport, and Mtb iron assimilation by chelation: ALF17796.1, livF, livG, livM, livH, livJ, ALF18406.1, ALF18407.1, ALF18429.1, ALF18430.1, ALF18433.1
Branched-chain amino acid transport: livF, livG, livM, livH, livJ
Quorum sensing, and Peptide transport: oppF2, oppD, dppA2, nikC, dppB, nikA, nikB, nikC-2, nikD, nikE, oppA, oppB2, oppC, yejF, oppF, oppA4, appB, ALF17278.1, nikD2, dppF, oppA2, ALF17466.1, dppC3, oppD2, oppF3, ALF17660.1, dppC4, dppA3, oppD3, oppF4, dppA, ALF18446.1, ALF18447.1, ALF18448.1, ALF18449.1, ALF18450.1, ALF18451.1
Quorum sensing, and Oligopeptide/dipeptide ABC transporter, C-terminal: oppF2, oppD, dppA2, nikC, dppB, nikA, nikB, nikC-2, nikD, nikE, oppA, oppB2, oppC, yejF, oppF, oppA4, appB, ALF17278.1, nikD2, dppF, oppA2, ALF17466.1, dppC3, oppD2, oppF3, ALF17660.1, dppC4, dppA3, oppD3, oppF4, dppA
Peptide transport, and MetI-like superfamily: oppF2, oppD, dppA2, nikC, dppB, nikA, nikB, nikC-2, nikD, nikE, oppA, oppB2, oppC, yejF, oppF, oppA2, ALF17466.1, dppC3, oppD2, oppF3, ALF17660.1, dppC4, dppA3, oppD3, oppF4, dppA
Quorum sensing: oppF2, oppD, dppA2, nikC, dppB, oppA, oppB2, oppC, yejF, oppF, oppA2, ALF17466.1, dppC3, oppD2, oppF3, ALF17660.1, dppC4, dppA3, oppD3, oppF4, dppA
Quorum sensing: oppF2, oppD, dppA2, nikC, dppB, oppA, oppB2, oppC, yejF, oppF, ALF17660.1, dppC4, dppA3, oppD3, oppF4
Quorum sensing: oppF2, oppD, dppA2, nikC, dppB, ALF17660.1, dppC4, dppA3, oppD3, oppF4
Mixed, incl. ABC transporter, and Solute-binding protein family 5, conserved site: oppF2, oppD, dppA2, nikC, dppB
beta-Lactam resistance, and ABC transporter type 1, GsiC-like, N-terminal domain: ALF17660.1, dppC4, dppA3, oppD3, oppF4
Quorum sensing: oppA, oppB2, oppC, yejF, oppF
Oligopeptide/dipeptide ABC transporter, C-terminal, and Solute-binding protein family 5, conserved site: oppA2, ALF17466.1, dppC3, oppD2, oppF3
Mixed, incl. Heme binding, and ABC transporter type 1, GsiC-like, N-terminal domain: nikA, nikB, nikC-2, nikD, nikE
Mixed, incl. Nickel cation transmembrane transport, and Solute-binding protein family 5, conserved site: oppA4, appB, ALF17278.1, nikD2, dppF
Mixed, incl. Oligopeptide/dipeptide transporter, C-terminal region, and Methyltransferase domain: ALF18446.1, ALF18447.1, ALF18448.1, ALF18449.1, ALF18450.1, ALF18451.1
ABC transporters, and FldB/FldC dehydratase alpha/beta subunit: potC, potH, potA, ALF16886.1, ALF16889.1, ALF17284.1, sfuB2, ALF17286.1, ALF17453.1, fbpC, sfuB, ALF18087.1, potD, ALF18090.1, malY2, ALF18219.1, phnD, phnC2, phnE, pdxH, ALF18224.1, ALF18225.1
Mixed, incl. TOBE domain, and Bacterial extracellular solute-binding protein: potC, potH, potA, ALF16886.1, ALF16889.1, ALF17284.1, sfuB2, ALF17286.1, ALF17453.1, fbpC, sfuB, potD
Bacterial extracellular solute-binding protein, and TOBE domain: ALF17284.1, sfuB2, ALF17286.1, ALF17453.1, fbpC, sfuB
Organic phosphonate transport, and Coenzyme F420 binding: ALF18219.1, phnD, phnC2, phnE, pdxH
